Organism: Rattus norvegicus (translated from human by orthology)

Regulation collected from pathway and interaction resources:
- Csnk2a1 (Casein kinase II subunit alpha) activates (majority of sources) or inhibits [this gene product] [HPRD, HPRD-phos, PhosphoNetworks, PhosphoPoint, PhosphoSite, SIGNOR, iPTMnet, phosphoELM; PMID 10942766, 11940573, 16565220, 16964243, 17287340, 18452278, 18669648, 18691976, 18767875, 19007248, 19651622, 19664994, 19664995, 19691289, 20058876, 20068231, 7961967, 8939955, 9804834, 15302935, 17081983, 7499337, 9761967, 19098900, 21254166]
- Cdk1 (Cyclin-dependent kinase 1) acts on [this gene product] [HPRD, HPRD-phos, PhosphoPoint, PhosphoSite, SIGNOR, iPTMnet, phosphoELM; PMID 12569090, 16565220, 16964243, 17287340, 17924679, 18452278, 18669648, 18691976, 18767875, 19007248, 19413330, 19415658, 19651622, 19664994, 19664995, 19691289, 20058876, 20068230, 20068231, 7635160, 15302935, 17081983]
- Plk1 activates [this gene product] [HINT, HPRD, PhosphoSite, REACH, SIGNOR, iPTMnet, phosphoELM; PMID 18695677, 20624918, 11699638, 18062778, 18171681, 19098900, 29915179, 7499337, 7961967, 8939955, 25328138]
- Prkcb (Protein kinase C beta type) activates [this gene product] [BEL-Large-Corpus, HPRD, HPRD-phos, PhosphoPoint, PhosphoSite, SIGNOR, iPTMnet, phosphoELM; PMID 12569090, 18691976, 19007248, 19691289, 7499337, 11940573, 17081983, 8939955, 96081879, 9804834, 15212693]
- Csnk2a2 acts on [this gene product] [HPRD, PhosphoPoint, PhosphoSite, phosphoELM; PMID 11940573, 15302935, 16565220, 17081983, 7499337, 7961967, 8939955, 9761967, 9804834]
- Mapk3 (Mitogen-activated protein kinase 3) acts on [this gene product] [HPRD, PhosphoNetworks, PhosphoSite, iPTMnet, phosphoELM; PMID 12569090, 15302935, 16565220, 16964243, 17081983, 7635160, 20797634, 21254166, 30871006]
- Prkca acts on [this gene product] [HPRD, HPRD-phos, NetworKIN, PhosphoPoint, PhosphoSite, iPTMnet, phosphoELM; PMID 12569090, 18691976, 19007248, 19691289, 7499337, 17081983, 17570479, 96081879]
- Mapk1 acts on [this gene product] [BEL-Large-Corpus, HPRD, PhosphoNetworks, PhosphoSite, iPTMnet, phosphoELM; PMID 12569090, 15302935, 16565220, 16964243, 17081983, 7635160, 15212693]
- Prkcg (Protein kinase C gamma type) activates [this gene product] [HPRD, HPRD-phos, PhosphoPoint, PhosphoSite, SIGNOR, iPTMnet, phosphoELM; PMID 12569090, 18691976, 19007248, 19691289, 7499337, 17081983, 96081879]
- Plk3 (Serine/threonine-protein kinase PLK3) activates [this gene product] [HPRD, PhosphoSite, SIGNOR, dbPTM, iPTMnet, phosphoELM; PMID 18062778, 17081983, 18669648]
- Uhrf1 activates [this gene product] [SPIKE; PMID 10646863, 12530060]
- A6KLF1 inhibits [this gene product] [SPIKE; PMID 21030584]
- Atr acts on [this gene product] [SPIKE; PMID 17478428]
- Gsk3b inhibits [this gene product] [HPRD, PhosphoSite, SIGNOR, iPTMnet, phosphoELM; PMID 21254166]
- Prkcd acts on [this gene product] [HPRD, IntAct, PhosphoSite, phosphoELM; PMID 16611985]
- Signalling regulators without a cited paper, each acts on [this gene product]: A6KPK3 [PhosphoSite]; Mapk12 [iPTMnet]; Prkce [HPRD, PhosphoSite, phosphoELM]
- Signalling regulators without a cited paper, each activates [this gene product]: Tp63 [Wang]
- A6KCI3 induces transcription of [this gene product] [RegNetwork, TRED, TRRUST, DoRothEA confidence A; PMID 12104051]
- Esr1 regulates transcription of [this gene product] [HTRIdb; PMID 18414489]
- Nfyb represses transcription of [this gene product] [ENCODE-proximal, ExTRI, NTNU.Curated; PMID 21252292]
- Uhrf1 regulates transcription of [this gene product] [TRRUST; PMID 10646863]
- Ybx1 induces transcription of [this gene product] [TRRUST, DoRothEA confidence D; PMID 10597187]
- Ybx1l1 induces transcription of [this gene product] [TRRUST, DoRothEA confidence D; PMID 10597187]
- Transcription factors without a cited paper, each regulates transcription of [this gene product]: E2f4 [PAZAR, RegNetwork, TRED, DoRothEA confidence A]
- Binding partners, no direction known: A6IN95 [BioGRID, HINT; PMID 37047518, 33961781, 35271311]; Cad [Cui2007, Wang]; Ctnnb1 [Lit-BM-17, SPIKE; PMID 16230076, 17983804]; Dhx9 [BioGRID, HPRD; PMID 12711669, 15034300]; F7EW79 [HPRD, InnateDB, SPIKE; PMID 11940573, 16713569, 19377505]; Hdac1 [HPRD, Lit-BM-17; PMID 11136718, 11062478]; Hmgb1 [Cui2007, Wang]; Hmgb1-ps34 [Cui2007, Wang]; Jun [HINT, HPRD, Lit-BM-17; PMID 25609649, 8387155]; LOC108349532 [Cui2007, Wang]; LOC134483981 [Cui2007, Wang]; Top1 [HINT, SPIKE; PMID 15848144, 35271311, 17145710]; Top2b [BioGRID, HINT, HPRD; PMID 8710863, 35271311]; Tp53 [HPRD, SPIKE; PMID 10666337, 16713569, 19377505]

Target: Top2a
Identifier: A0A0G2JWP8